Phospholipid metabolism in Candidatus Tokpelaia hoelldobleri

Class: Lipid metabolism. Proteins placed by automatic annotation (unreviewed entries).

Member: acyl phosphate:glycerol-3-phosphate acyltransferase (EC 2.3.1.275). Genes: plsY (BHV28_06840, A0A1U9JU46)
  an acyl phosphate + sn-glycerol 3-phosphate = a 1-acyl-sn-glycero-3-phosphate + phosphate [RHEA:34075]
Member: phosphate acyltransferase (EC 2.3.1.274). Genes: plsX (BHV28_07780, A0A1U9JUF0)
  a fatty acyl-[ACP] + phosphate = an acyl phosphate + holo-[ACP] [RHEA:42292]
